Staphylococcus pseudintermedius HSP149
======================================

Carbohydrate-active enzymes of this genome, by CAZy family (locus or protein name [GenBank protein]).
Taxonomy ID: 283734
Lineage: cellular organisms; Bacteria; Bacillati; Bacillota; Bacilli; Caryophanales; Staphylococcaceae; Staphylococcus; Staphylococcus intermedius group
Glycoside Hydrolases (GH) in 10 proteins; GlycosylTransferases (GT) in 17 proteins; Carbohydrate Esterases (CE) in 2 proteins; Carbohydrate-Binding Modules (CBM) in 3 proteins

GH13
  K9E65_06205 (TreC) [UAS51607.1]
GH20
  K9E65_07740 [UAS51831.1]
GH23
  K9E65_05485 [UAS53355.1]
GH32
  K9E65_10990 [UAS52330.1]
GH33
  K9E65_03590 [UAS53474.1]
GH73
  K9E65_08430 [UAS51943.1]
  K9E65_09650 [UAS52130.1]
  K9E65_12070 [UAS52472.1]
GH101
  K9E65_07610 [UAS51811.1]
GHnc
  K9E65_08650 [UAS51977.1]
GT2
  K9E65_04620 [UAS53217.1]
  K9E65_03345 [UAS53026.1]
  K9E65_08485 [UAS51952.1]
  K9E65_07760 (PgaC) [UAS51834.1]
  K9E65_08475 [UAS51950.1]
GT4
  K9E65_09220 [UAS52057.1]
  K9E65_01310 (BshA) [UAS52713.1]
  K9E65_03330 [UAS53023.1]
  K9E65_07960 (GtfA) [UAS51870.1]
GT8
  K9E65_04465 (GtfB) [UAS53193.1]
  K9E65_07965 (GtfB) [UAS51871.1]
GT26
  K9E65_04980 [UAS53278.1]
GT51
  K9E65_01350 [UAS52720.1]
  K9E65_12270 [UAS52504.1]
  K9E65_11420 (SgtB) [UAS52395.1]
GT119
  K9E65_02935 [UAS52960.1]
GTnc
  K9E65_04665 [UAS53223.1]
CE4
  K9E65_07750 (IcaB) [UAS51832.1]
CE9
  K9E65_07660 (NagA) [UAS51819.1]
CBM50
  K9E65_01210 (EbpS) [UAS52698.1]
CBM50+CBM50
  K9E65_04830 [UAS53253.1]
CBM50+CBM50+CBM50
  K9E65_06410 [UAS51634.1]